Gut microbiome atlas model msp_0784: Butanoate metabolism
Organism: unclassified Ruminococcaceae (metagenomic species pangenome msp_0784)
10 reactions.
The model file names no subsystems; reactions are grouped by the subsystem or pathway that their identifiers have in BiGG, VMH, KEGG or MetaCyc, so a group may be only a fragment of its pathway.

1. butyraldehyde:NAD+ oxidoreductase (CoA-acetylating), EC 1.2.1.10, 1.2.1.57
   NAD + CoA + Butanal => NADH + H+ + Butyryl-CoA  (cytosol)

2. Butanoyl-CoA:orthophosphate butanoyltransferase, EC 2.3.1.19
   Phosphate + H+ + Butyryl-CoA <=> CoA + Butanoylphosphate  (cytosol)

3. 4-Hydroxybutanoate:NAD+ oxidoreductase, EC 1.1.1.61
   NADH + H+ + 4-Oxobutanoate => NAD + 4-Hydroxybutanoate  (cytosol)

4. acetyl-CoA: 4-hydroxybutanoate CoA transferase, EC 2.8.3.-
   Acetyl-CoA + 4-Hydroxybutanoate <=> Acetate + 4-Hydroxybutyryl-CoA  (cytosol)

5. 4-hydroxybutyryl-CoA dehydratase, EC 4.2.1.120
   4-Hydroxybutyryl-CoA <=> H2O + 3-Butenoyl-CoA  (cytosol)

6. Vinylacetyl-CoA delta3-delta2-isomerase, EC 5.3.3.3
   3-Butenoyl-CoA <=> Crotonyl-CoA  (cytosol)

7. (R,R)-Butane-2,3-diol:NAD+ oxidoreductase, EC 1.1.1.4
   NAD + BDOH <=> NADH + H+ + ACTN  (cytosol)

8. (S,S)-Butane-2,3-diol:NAD+ oxidoreductase, EC 1.1.1.76
   NADH + H+ + ACTN => NAD + (S,S)-2,3-Butanediol  (cytosol)

9. rxn02527, EC 1.1.1.-
   NADH + H+ + Butanal => NAD + n-Butanol  (cytosol)

10. rxn02528, EC 1.1.1.-
   NADPH + H+ + Butanal <=> NADP + n-Butanol  (cytosol)